A KEGG organism pathway
Organism: Streptomyces microflavus (Prokaryotes > Bacteria > Actinomycetota > Streptomyces)
Derived from the reference map by orthology, which does not show that the pathway is active here.

Reactions
  L-Glutamate => L-Glutamyl 5-phosphate. ATP + L-Glutamate <=> ADP + L-Glutamyl 5-phosphate (R00239, EC 2.7.2.11). Catalysed by glutamate 5-kinase: SFUL_2149.
  L-Glutamyl 5-phosphate => L-Glutamate 5-semialdehyde. L-Glutamate 5-semialdehyde + Orthophosphate + NADP+ <=> L-Glutamyl 5-phosphate + NADPH + H+ (R03313, EC 1.2.1.41). Catalysed by glutamate-5-semialdehyde dehydrogenase: SFUL_2147.

Name of this pathway: Carbapenem biosynthesis - Streptomyces microflavus
KEGG pathway sfi00332
Class: Metabolism > Biosynthesis of other secondary metabolites
